Trehalose biosynthesis in Gulosibacter macacae

Class: Glycan biosynthesis. Proteins placed by automatic annotation (unreviewed entries).

Other members. Genes: treZ (EG850_10065, A0A3P3VTR6)
